Pathway: Galactose metabolism - Legionella lansingensis
KEGG pathway llg00052
Organism: Legionella lansingensis (Prokaryotes > Bacteria > other Gammaproteobacteria > Legionella)
Projected from a reference pathway through KEGG orthologs, so not all of it need apply to this organism.
Class: Metabolism > Carbohydrate metabolism

[Reactions]
- D-Tagatose 6-phosphate <=> D-Tagatose 1,6-bisphosphate. D-Tagatose 6-phosphate + ATP <=> D-Tagatose 1,6-bisphosphate + ADP (R03236, EC 2.7.1.11). Catalysed by ATP-dependent phosphofructokinase / diphosphate-dependent phosphofructokinase: pfkA (44548918_01945).
- alpha-D-Glucose <=> alpha-D-Glucose 6-phosphate. ATP + alpha-D-Glucose <=> ADP + alpha-D-Glucose 6-phosphate (R01786, EC 2.7.1.2). Catalysed by glucokinase: glk (44548918_01396).
- D-Glucose 1-phosphate <=> UDP-glucose. UTP + D-Glucose 1-phosphate <=> Diphosphate + UDP-glucose (R00289, EC 2.7.7.9). Catalysed by UTP--glucose-1-phosphate uridylyltransferase: galU (44548918_00824).
- D-Glucose 1-phosphate <=> alpha-D-Glucose 6-phosphate (R00959, EC 5.4.2.2). Catalysed by phosphomannomutase / phosphoglucomutase: manB (44548918_00390).
